Target: A0A8I6GE34
Organism: Rattus norvegicus (translated from human by orthology)
Evidence: text mining, prediction, high-throughput screens or automatic expansion of pathway diagrams; not curated as such by hand
Identifier: A0A8I6GE34

Text-mined or predicted regulation:
- Transcription factors without a cited paper, each regulates transcription of A0A8I6GE34: A0A8I5ZMQ8, A6IHU9, Egr1, Ets1, Fos, Gata2, Gata3, Hnf4a, Mitf, Tfap2c [PAZAR, DoRothEA confidence D]; A0A8I6AMA1, A0A8I6GBK7, A6K2T4, A6KC47, Ascl1, Klf6, Max, Terf1, Zfp1007l1, Zfp263, Zfp273l-ps1 [ReMap, DoRothEA confidence D]; A6I0N3, Twist1 [JASPAR, ReMap, DoRothEA confidence C]; E2f2 [RegNetwork, TRED, DoRothEA confidence D]; Ebf1 [HOCOMOCO, JASPAR, ReMap, DoRothEA confidence C]; Prdm14 [HOCOMOCO, PAZAR, ReMap, DoRothEA confidence B]